Tyrosine metabolism - Runella slithyformis
KEGG pathway rsi00350
Organism: Runella slithyformis (Prokaryotes > Bacteria > Bacteroidota > Runella)
The steps and any description are KEGG's general ones. This genome's genes are matched to them by orthology.
Class: Metabolism > Amino acid metabolism

## Tyrosine degradation, tyrosine => homogentisate (module M00044, partly present)
Step 1: L-Tyrosine <=> 3-(4-Hydroxyphenyl)pyruvate. L-Tyrosine + 2-Oxoglutarate <=> 3-(4-Hydroxyphenyl)pyruvate + L-Glutamate (R00734, EC 2.6.1.1, 2.6.1.9). Catalysed by aspartate aminotransferase: Runsl_5113; histidinol-phosphate aminotransferase: Runsl_2823, Runsl_3814, Runsl_4880, Runsl_4883.
Step 2: 3-(4-Hydroxyphenyl)pyruvate => Homogentisate. 3-(4-Hydroxyphenyl)pyruvate + Oxygen <=> Homogentisate + CO2 (R02521, EC 1.13.11.27). Catalysed by 4-hydroxyphenylpyruvate dioxygenase: Runsl_5126.
Step 3: Homogentisate => 4-Maleylacetoacetate. Homogentisate + Oxygen <=> 4-Maleylacetoacetate (R02519, EC 1.13.11.5). Catalysed by homogentisate 1,2-dioxygenase: Runsl_2931.
Step 4: 4-Maleylacetoacetate => 4-Fumarylacetoacetate. Reaction R03181. No gene is listed for this step.
Step 5: 4-Fumarylacetoacetate => Acetoacetate + Fumarate. Acetoacetate + Fumarate <=> 4-Fumarylacetoacetate + H2O (R01364, EC 3.7.1.2). Catalysed by fumarylacetoacetase: Runsl_2932.

## Further reactions
- 2,4-Dihydroxyhept-2-enedioate => Succinate semialdehyde. Succinate semialdehyde + Pyruvate <=> 2,4-Dihydroxyhept-2-enedioate (R01647, EC 4.1.2.52). Catalysed by 4-hydroxy-2-oxoheptanedioate aldolase: Runsl_1196.
- Succinate semialdehyde => Succinate. Succinate semialdehyde + NAD+ + H2O <=> Succinate + NADH + H+ (R00713, EC 1.2.1.16). Catalysed by succinate-semialdehyde dehydrogenase / glutarate-semialdehyde dehydrogenase: Runsl_0442.
- Succinate semialdehyde => Succinate. Succinate semialdehyde + NADP+ + H2O <=> Succinate + NADPH + H+ (R00714, EC 1.2.1.16, 1.2.1.79). Catalysed by succinate-semialdehyde dehydrogenase / glutarate-semialdehyde dehydrogenase: Runsl_0442.

## Compounds on the reference map, across all species
Pyruvate; Succinate; L-Tyrosine; Fumarate; Phenol; Acetoacetate; Succinate semialdehyde; 3,4-Dihydroxy-L-phenylalanine; Tyramine; Hydroquinone; Homogentisate; L-Noradrenaline; 2,5-Dihydroxybenzoate; 4-Hydroxyphenylacetate; L-Adrenaline; 4-Coumarate; Dopaquinone; 4-Maleylacetoacetate; 3,5-Diiodo-L-tyrosine; 4-Fumarylacetoacetate; 3,4-Dihydroxyphenylacetate; 3-(4-Hydroxyphenyl)pyruvate; Maleic acid; L-Dopachrome; Thyroxine; Rosmarinate; Maleylpyruvate; N-Methyltyramine; Triiodothyronine; 3-Fumarylpyruvate; 3-Iodo-L-tyrosine; 2-Oxohept-3-enedioate; 4-Chlorophenylacetate; Dopamine; 4-Hydroxyphenylacetaldehyde; (R)-3-(4-Hydroxyphenyl)lactate; 3,4-Dihydroxyphenylacetaldehyde; 3-(3,4-Dihydroxyphenyl)pyruvate; 5-Carboxy-2-oxohept-3-enedioate; 5,6-Dihydroxyindole-2-carboxylate; 5-Carboxymethyl-2-hydroxymuconate; 3-Amino-3-(4-hydroxyphenyl)propanoate; 2-Hydroxy-5-carboxymethylmuconate semialdehyde; 4-(L-Alanin-3-yl)-2-hydroxy-cis,cis-muconate 6-semialdehyde; 5-(L-Alanin-3-yl)-2-hydroxy-cis,cis-muconate 6-semialdehyde; 4-Hydroxyphenylacetyl-CoA; 2-Hydroxy-3-(4-hydroxyphenyl)propenoate; 3,4-Dihydroxyphenylethyleneglycol; 3,4-Dihydroxymandelaldehyde; 5,6-Dihydroxyindole; Indole-5,6-quinone; 3,4-Dihydroxymandelate; 3-Methoxy-4-hydroxyphenylacetaldehyde; Homovanillate; 3-Methoxy-4-hydroxyphenylglycolaldehyde; 3-Methoxy-4-hydroxymandelate; Gentisate aldehyde; 3-Methoxytyramine; L-Metanephrine; L-Normetanephrine; 3-Hydroxyphenylacetate; 3-Methoxy-4-hydroxyphenylethyleneglycol; 4-Hydroxyphenylacetylglutamic acid; p-Hydroxyphenylacetylglycine; 2-Hydroxyhepta-2,4-dienedioate; 2-Carboxy-2,3-dihydro-5,6-dihydroxyindole; 4-Hydroxyphenylethanol; Salidroside; Stizolobate; Stizolobinate; Hordenine; 2,4-Dihydroxyhept-2-enedioate; 3,4-Dihydroxyphenylpropanoate; Cysteinyldopa; Phaeomelanin; Eumelanin; 5,6-Indolequinone-2-carboxylic acid; (R)-3-(3,4-Dihydroxyphenyl)lactate; Atromentin

## Related pathways
- Citrate cycle (TCA cycle); Phenylalanine metabolism; Phenylalanine, tyrosine and tryptophan biosynthesis; Pyruvate metabolism; Butanoate metabolism
